A KEGG organism pathway
Organism: Azotobacter chroococcum (Prokaryotes > Bacteria > other Gammaproteobacteria > Azotobacter)
Genes are placed on KEGG's reference pathway by orthology. The organism may not use every step.

Reaction sequence 1
Step 1: 3-Phospho-D-glycerate => 3-Phosphonooxypyruvate. 3-Phospho-D-glycerate + NAD+ <=> 3-Phosphonooxypyruvate + NADH + H+ (R01513, EC 1.1.1.95). Catalysed by D-3-phosphoglycerate dehydrogenase / 2-oxoglutarate reductase: Achr_10500, serA (Achr_3760).
Step 2: 3-Phosphonooxypyruvate => O-Phospho-L-serine. O-Phospho-L-serine + 2-Oxoglutarate <=> 3-Phosphonooxypyruvate + L-Glutamate (R04173, EC 2.6.1.52). Catalysed by phosphoserine aminotransferase: serC (Achr_26970).
Step 3: O-Phospho-L-serine => L-Serine. O-Phospho-L-serine + H2O <=> L-Serine + Orthophosphate (R00582, EC 3.1.3.3). Catalysed by phosphoserine phosphatase: serB (Achr_33790).

Reaction sequence 2 (genes listed for only part of it)
Step 1: Glycine => L-Serine. 5,10-Methylenetetrahydrofolate + Glycine + H2O <=> Tetrahydrofolate + L-Serine (R00945, EC 2.1.2.1). Catalysed by glycine hydroxymethyltransferase: glyA (Achr_9460).
Step 2: L-Serine => Hydroxypyruvate. Reaction R00588. No gene is listed for this step.
Step 3: Hydroxypyruvate => D-Glycerate. D-Glycerate + NAD+ <=> Hydroxypyruvate + NADH + H+ (R01388, EC 1.1.1.29). Catalysed by glycerate dehydrogenase: Achr_9250.
Step 4: D-Glycerate => 2-Phospho-D-glycerate. Reaction R08572. No gene is listed for this step.
Step 5: 2-Phospho-D-glycerate <=> Phosphoenolpyruvate. 2-Phospho-D-glycerate <=> Phosphoenolpyruvate + H2O (R00658, EC 4.2.1.11). Catalysed by enolase 1/2/3: eno (Achr_11580), Achr_22290.
Step 6: Phosphoenolpyruvate => Oxaloacetate. Orthophosphate + Oxaloacetate <=> H2O + Phosphoenolpyruvate + CO2 (R00345, EC 4.1.1.31). Catalysed by phosphoenolpyruvate carboxylase: ppc (Achr_11000).
Step 7: Oxaloacetate => (S)-Malate. (S)-Malate + NAD+ <=> Oxaloacetate + NADH + H+ (R00342, EC 1.1.1.37). Catalysed by malate dehydrogenase: mdh (Achr_f210).
Step 8: (S)-Malate => L-Malyl-CoA. Reaction R01256. No gene is listed for this step.
Step 9: L-Malyl-CoA => Glyoxylate. Reaction R00473. No gene is listed for this step.
Step 10: Glyoxylate => Glycine. Reaction R00588. No gene is listed for this step.

Reaction sequence 3 (genes listed for only part of it)
Step 1: Formaldehyde => Glycerone. Reaction R01440. No gene is listed for this step.
Step 2: Glycerone => Glycerone phosphate. Reaction R01011. No gene is listed for this step.
Step 3: Glycerone phosphate <=> D-Fructose 1,6-bisphosphate. D-Fructose 1,6-bisphosphate <=> Glycerone phosphate + D-Glyceraldehyde 3-phosphate (R01068, EC 4.1.2.13). Catalysed by fructose-bisphosphate aldolase, class II: fba (Achr_35420).
Step 4: D-Fructose 1,6-bisphosphate => D-Fructose 6-phosphate. D-Fructose 1,6-bisphosphate + H2O <=> D-Fructose 6-phosphate + Orthophosphate (R00762, EC 3.1.3.11). Catalysed by fructose-1,6-bisphosphatase I: fbp (Achr_6260).

Further reactions
Acetate <=> Acetyl phosphate. ATP + Acetate <=> ADP + Acetyl phosphate (R00315, EC 2.7.2.1). Catalysed by acetate kinase: Achr_9320, Achr_40270, Achr_24480.
Acetyl phosphate <=> Acetyl-CoA. Acetyl-CoA + Orthophosphate <=> CoA + Acetyl phosphate (R00230, EC 2.3.1.8). Catalysed by phosphate acetyltransferase: pta-3 (Achr_40260); phosphate acetyltransferase: pta-2 (Achr_9310), pta-1 (Achr_24490).
Acetate <=> Acetyl-CoA. ATP + Acetate + CoA <=> AMP + Diphosphate + Acetyl-CoA (R00235, EC 6.2.1.1). Catalysed by acetyl-CoA synthetase: Achr_5300.
(2R)-3-Sulfolactate => 3-Sulfopyruvate. (2R)-3-Sulfolactate + NAD+ <=> 3-Sulfopyruvate + NADH + H+ (R07136, EC 1.1.1.37). Catalysed by malate dehydrogenase: mdh.
D-Fructose 6-phosphate => D-Fructose 1,6-bisphosphate. ATP + D-Fructose 6-phosphate <=> ADP + D-Fructose 1,6-bisphosphate (R00756, EC 2.7.1.11). Catalysed by 6-phosphofructokinase 2: pfkB (Achr_23150).
CO2 <=> CO. CO + H2O + 2 Oxidized ferredoxin <=> CO2 + 2 Reduced ferredoxin + 2 H+ (R07157, EC 1.2.7.4). Catalysed by anaerobic carbon-monoxide dehydrogenase iron sulfur subunit: cooF (Achr_4460); anaerobic carbon-monoxide dehydrogenase catalytic subunit: cooS (Achr_4450).
L-Serine => 5,10-Methylenetetrahydromethanopterin. L-Serine + 5,6,7,8-Tetrahydromethanopterin <=> 5,10-Methylenetetrahydromethanopterin + Glycine + H2O (R09099, EC 2.1.2.1). Catalysed by glycine hydroxymethyltransferase: glyA.
2-Phospho-D-glycerate <=> 3-Phospho-D-glycerate (R01518, EC 5.4.2.12). Catalysed by 2,3-bisphosphoglycerate-independent phosphoglycerate mutase: pgm-2 (Achr_22410), pgm-1 (Achr_36430).
Formate => CO2. Formate + NAD+ <=> H+ + CO2 + NADH (R00519, EC 1.17.1.9). Catalysed by formate dehydrogenase iron-sulfur subunit: fdhH (Achr_37950); formate dehydrogenase subunit gamma: fdhI (Achr_37940).
Pyruvate => Phosphoenolpyruvate. ATP + Pyruvate + H2O <=> AMP + Phosphoenolpyruvate + Orthophosphate (R00199, EC 2.7.9.2). Catalysed by pyruvate, water dikinase: ppsA (Achr_23280).
S-(Hydroxymethyl)glutathione => S-Formylglutathione. S-(Hydroxymethyl)glutathione + NAD+ <=> S-Formylglutathione + NADH + H+ (R06983, EC 1.1.1.284). Catalysed by S-(hydroxymethyl)glutathione dehydrogenase / alcohol dehydrogenase: Achr_11610.
S-Formylglutathione => Formate. S-Formylglutathione + H2O <=> Formate + Glutathione (R00527, EC 3.1.2.12). Catalysed by S-formylglutathione hydrolase: fghA (Achr_11620).

Other genes on the map
Achr_7910: Acetyl-coenzyme
acsA1 (Achr_13850): Acetyl-coenzyme

The pathway described above: Methane metabolism - Azotobacter chroococcum
KEGG pathway acx00680
Class: Metabolism > Energy metabolism

Modules complete in this genome
Serine biosynthesis, glycerate-3P => serine (M00020)
